Inositol phosphate metabolism - Chloroflexus aurantiacus
KEGG pathway cau00562
Organism: Chloroflexus aurantiacus (Prokaryotes > Bacteria > Chloroflexota > Chloroflexus)
Projected from a reference pathway through KEGG orthologs, so not all of it need apply to this organism.
Class: Metabolism > Carbohydrate metabolism

Reactions
  1D-myo-Inositol 3-phosphate => myo-Inositol. 1D-myo-Inositol 3-phosphate + H2O <=> myo-Inositol + Orthophosphate (R01187, EC 3.1.3.25). Catalysed by myo-inositol-1(or 4)-monophosphatase: Caur_2716, Caur_3360.
  Inositol 1-phosphate => myo-Inositol. Inositol 1-phosphate + H2O <=> myo-Inositol + Orthophosphate (R01185, EC 3.1.3.25). Catalysed by myo-inositol-1(or 4)-monophosphatase: Caur_2716, Caur_3360.
  Glycerone phosphate => D-Glyceraldehyde 3-phosphate. D-Glyceraldehyde 3-phosphate <=> Glycerone phosphate (R01015, EC 5.3.1.1). Catalysed by triosephosphate isomerase (TIM): Caur_3825.
  myo-Inositol 4-phosphate => myo-Inositol. myo-Inositol 4-phosphate + H2O <=> myo-Inositol + Orthophosphate (R01186, EC 3.1.3.25). Catalysed by myo-inositol-1(or 4)-monophosphatase: Caur_2716, Caur_3360.
  D-Glucose 6-phosphate <=> 1D-myo-Inositol 3-phosphate (R07324, EC 5.5.1.4). Catalysed by myo-inositol-1-phosphate synthase: Caur_1572.
